Organism: Lutimonas YSD2104, genome GCF_030503675.1 (Bacteroidota); 2 of 17 orthologous groups of one pathway present.

- Ycf3, Photosystem I assembly protein Ycf3, contains TPR repeats (COG5713): QZH61_RS00885 (WP_302044439.1, 494 aa), QZH61_RS13865 (WP_302043919.1, 628 aa)
- Ycf37, Photosystem I assembly protein Ycf37, contains TPR repeats (COG5714): QZH61_RS05305 (WP_302045261.1, 406 aa), QZH61_RS14760 (WP_302044088.1, 287 aa)
Not found in this genome: PsaA (COG5701), PsaB (COG5702), PsaC (COG5703), PsaD (COG5704), PsaE (COG5705), PsaF (COG5706), PsaI (COG5707), PsaJ (COG5708), PsaK (COG5709), PsaL (COG5710), PsaM (COG5711), Ycf4 (COG5712), Ycf33 (COG5715), LHCA5 (COG5743), PsaX (COG5745)

Pathway or system: Photosystem I.
